CTP biosynthesis via salvage pathway in Colobus angolensis palliatus

Class: Pyrimidine metabolism. Proteins placed by automatic annotation (unreviewed entries).

Sub-pathway: CTP from cytidine
Step 1 of 3: uridine/cytidine kinase (EC 2.7.1.48). Genes: ENSCANG00000040769.1 (A0A2K5JZH8)
  uridine + ATP = UMP + ADP + H(+) [RHEA:16825]
  cytidine + ATP = CMP + ADP + H(+) [RHEA:24674]
Step 1 of 3: uridine/cytidine kinase (EC 2.7.1.48). Genes: ENSCANG00000027923.1 (A0A2K5HXI9), ENSCANG00000040769.1 (A0A2K5JZF1), ENSCANG00000042451.1 (A0A2K5K8Y0)
  cytidine + ATP = CMP + ADP + H(+) [RHEA:24674]
  uridine + ATP = UMP + ADP + H(+) [RHEA:16825]

Not placed at a step:
Other members. Genes: ENSCANG00000027923.1 (A0A2K5HXF0)
